Redox homeostasis > glutathione-based redox regulation > glutathione S-transferase activities > class tau glutathione S-transferase
Durio zibethinus, MapMan bin assignment (PLAZA 5.0)

Identifier: 10.3.3.3
Parent bin: Redox homeostasis > glutathione-based redox regulation > glutathione S-transferase activities

Genes assigned to this bin (38):
Duzib248G1392 Duzib052G1082 Duzib268G0162 Duzib213G0931 Duzib177G0922 Duzib106G0866 Duzib248G1542 Duzib168G1636 Duzib177G0799 Duzib138G1128 Duzib106G0803 Duzib187G0860 Duzib177G0734 Duzib128G0980 Duzib168G0216 Duzib251G0322 Duzib212G0517 Duzib084G1018 Duzib268G1295 Duzib128G0645 Duzib151G0545 Duzib093G1194 Duzib106G0233 Duzib138G1644 Duzib128G0725
Duzib213G0366 Duzib151G0544 Duzib068G0677 Duzib106G1930 Duzib248G1359 Duzib213G0226 Duzib177G0188 Duzib068G1347 Duzib168G0390 Duzib251G0455 Duzib212G0512 Duzib187G0502 Duzib205G0432
